Organism: Brevirhabdus pacifica. Proteins placed by automatic annotation (unreviewed entries).

Sub-pathway: 5-aminolevulinate from glycine
Step 1 of 1: 5-aminolevulinate synthase (EC 2.3.1.37). Genes: BV394_14035 (A0A1U7DL98)
  succinyl-CoA + glycine + H(+) = 5-aminolevulinate + CO2 + CoA [RHEA:12921]

Sub-pathway: coproporphyrinogen-III from 5-aminolevulinate
Step 1 of 4: porphobilinogen synthase (EC 4.2.1.24). Genes: BV394_01665 (A0A1U7DFC2)
  2 5-aminolevulinate = porphobilinogen + 2 H2O + H(+) [RHEA:24064]
Step 2 of 4: hydroxymethylbilane synthase (EC 2.5.1.61). Genes: hemC (BV394_07045, A0A1U7DHN3)
  4 porphobilinogen + H2O = hydroxymethylbilane + 4 NH4(+) [RHEA:13185]
Step 4 of 4: uroporphyrinogen decarboxylase (EC 4.1.1.37). Genes: hemE (BV394_07050, A0A1U7DHQ7)
  uroporphyrinogen III + 4 H(+) = coproporphyrinogen III + 4 CO2 [RHEA:19865]

Sub-pathway: protoporphyrinogen-IX from coproporphyrinogen-III (AdoMet route)
Step 1 of 1: coproporphyrinogen dehydrogenase (EC 1.3.98.3). Genes: BV394_14725 (A0A1U7DLE9), BV394_14845 (A0A1U7DLI0)
  coproporphyrinogen III + 2 S-adenosyl-L-methionine = protoporphyrinogen IX + 2 5'-deoxyadenosine + 2 L-methionine + 2 CO2 [RHEA:15425]

Sub-pathway: protoporphyrin-IX from protoporphyrinogen-IX
Step 1 of 1. Genes: BV394_08945 (A0A1U7DMG5)
  protoporphyrinogen IX + 3 A = protoporphyrin IX + 3 AH2 [RHEA:62000]

Pathway: protoporphyrin-IX biosynthesis (porphyrin-containing compound metabolism) in Brevirhabdus pacifica.
